Pathway: Phenylalanine metabolism - Brassica rapa (field mustard)
KEGG pathway brp00360
Organism: Brassica rapa (field mustard) (Eukaryotes > Plants > Eudicots > Mustard family)
Projected from a reference pathway through KEGG orthologs, so not all of it need apply to this organism.
Class: Metabolism > Amino acid metabolism

Reactions:
* 5-Carboxy-2-pentenoyl-CoA => (3S)-3-Hydroxyadipyl-CoA. 5-Carboxy-2-pentenoyl-CoA + H2O <=> (3S)-3-Hydroxyadipyl-CoA (R06942, EC 4.2.1.17). Catalysed by enoyl-CoA hydratase: 103860839.
* (3S)-3-Hydroxyadipyl-CoA => 3-Oxoadipyl-CoA. (3S)-3-Hydroxyadipyl-CoA + NAD+ <=> 3-Oxoadipyl-CoA + NADH + H+ (R06941, EC 1.1.1.157). Catalysed by 3-hydroxybutyryl-CoA dehydrogenase: 103869940.
* Phenylpyruvate <=> L-Phenylalanine. L-Phenylalanine + 2-Oxoglutarate <=> Phenylpyruvate + L-Glutamate (R00694, EC 2.6.1.1, 2.6.1.5, 2.6.1.9). Catalysed by aspartate aminotransferase, chloroplastic: 103851376, 103862102; tyrosine aminotransferase: 103854450, 103842591, 103842224, 103868301, 103861413, 103852000, 103861830, 103858362; histidinol-phosphate aminotransferase: LOC103832256 (103832256), LOC103852737 (103852737); aspartate aminotransferase, cytoplasmic: 103848200, 103851283, 103845742, 103838043, 103838363, 103855915; aspartate aminotransferase, mitochondrial: 103865090; bifunctional aspartate aminotransferase and glutamate/aspartate-prephenate aminotransferase: 103837904, 103864337.
* Phenylpyruvate => 2-Hydroxyphenylacetate. Phenylpyruvate + Oxygen <=> 2-Hydroxyphenylacetate + CO2 (R01372, EC 1.13.11.27). Catalysed by 4-hydroxyphenylpyruvate dioxygenase: 103844028, 103843547.
* Phenylpyruvate <=> 2-Hydroxy-3-phenylpropenoate (R01378, EC 5.3.2.1). Catalysed by phenylpyruvate tautomerase: 103841091, 103845155.
* 2-Phenylacetamide => Phenylacetic acid. 2-Phenylacetamide + H2O <=> Phenylacetic acid + Ammonia (R02540, EC 3.5.1.4). Catalysed by amidase: 103833589, 103853805, 103843366.
* L-Phenylalanine => trans-Cinnamate. L-Phenylalanine <=> trans-Cinnamate + Ammonia (R00697, EC 4.3.1.24). Catalysed by phenylalanine ammonia-lyase: 103829920, 103841251, 103865574, 103867229, 103870475, 103864245, 103863433.
* L-Phenylalanine => Phenethylamine. L-Phenylalanine <=> Phenethylamine + CO2 (R00699, EC 4.1.1.28). Catalysed by aromatic-L-amino-acid/L-tryptophan decarboxylase: 103828182, 103828183, 103838003, 103842606.
* Phenethylamine <=> Phenylacetaldehyde. Phenethylamine + Oxygen + H2O <=> Phenylacetaldehyde + Ammonia + Hydrogen peroxide (R02613, EC 1.4.3.21). Catalysed by primary-amine oxidase: LOC103868133 (103868133), LOC103871484 (103871484), LOC103848201 (103848201), LOC103833801 (103833801), LOC103833844 (103833844), LOC103865952 (103865952), LOC103858017 (103858017).
